(R,R)-butane-2,3-diol biosynthesis in Mixta tenebrionis

Class: Polyol metabolism. Proteins placed by automatic annotation (unreviewed entries).

Sub-pathway: (R,R)-butane-2,3-diol from pyruvate
Step 2 of 3: acetolactate decarboxylase (EC 4.1.1.5). Genes: budA (FKM52_17690, A0A506V500)
  (2S)-2-acetolactate + H(+) = (R)-acetoin + CO2 [RHEA:21580]
